Path2Models BMID000000141085: Sulfur metabolism
Organism: Emericella nidulans (strain FGSC A4 / ATCC 38163 / CBS 112.46 / NRRL 194 / M139)
12 reactions and 10 genes.
The model assigns no subsystems; reactions are grouped by the KEGG pathway of their KEGG reaction, so a group may be only a fragment of its pathway. Arrows are two-way because the pipeline did not curate directions.

1. O3-acetyl-L-serine:hydrogen-sulfide 2-amino-2-carboxyethyltransferase, EC 2.5.1.47, 2.5.1.49, 2.5.1.65, 4.2.99.8
   acetate + L-cysteine zwitterion <=> O-acetyl-L-serine zwitterion + hydrogen sulfide  (intracellular)
   Genes: AN1513_2 or AN8057_2

2. O4-succinyl-L-homoserine:hydrogen sulfide S-(3-amino-3-carboxypropyl)transferase, EC 2.5.1.-, 2.5.1.48, 4.2.99.9
   O-succinyl-L-homoserinate(1-) + hydrogen sulfide <=> homocysteine zwitterion + succinate(2-)  (intracellular)
   Genes: AN3456_2

3. hydrogen-sulfide:NADP+ oxidoreductase, EC 1.8.1.2, 1.8.2.2
   3 H2O + 3 NADP(+) + hydrogen sulfide <=> 3 H(+) + 3 NADPH + HSO(3)(-)  (intracellular)
   Genes: AN1752_2 or AN7600_2

4. adenosine 3',5'-bisphosphate,sulfite:oxidized-thioredoxin oxidoreductase (3'-phosphoadenosine-5'-phosphosulfate -forming), EC 1.8.4.8
   H(+) + thioredoxin disulfide + adenosine 3',5'-bisphosphate + HSO(3)(-) <=> thioredoxin + 3'-phosphoadenosine-5'-phosphosulfate  (intracellular)
   Genes: AN4770_2

5. ATP:adenylylsulfate 3'-phosphotransferase, EC 2.7.1.25
   H(+) + 3'-phosphoadenosine-5'-phosphosulfate + ADP <=> adenosine 5'-phosphosulfate + ATP  (intracellular)
   Genes: AN1194_2 or AN1769_2

6. ATP:sulfate adenylyltransferase, EC 2.7.7.4
   H(+) + ATP + sulfate <=> diphosphate(3-) + adenosine 5'-phosphosulfate  (intracellular)
   Genes: AN4769_2

7. 3'-Phospho-5'-adenylyl sulfate 3'-phosphohydrolase, EC 3.1.3.7
   H2O + 3'-phosphoadenosine-5'-phosphosulfate <=> adenosine 5'-phosphosulfate + phosphate  (intracellular)
   Genes: AN1769_2 or AN1194_2

8. ADP:sulfate adenylyltransferase, EC 2.7.7.5
   H(+) + sulfate + ADP <=> adenosine 5'-phosphosulfate + phosphate  (intracellular)
   Genes: AN4769_2

9. Adenylylsulfate sulfohydrolase, EC 3.6.2.1
   H2O + adenosine 5'-phosphosulfate <=> 2 H(+) + AMP + sulfate  (intracellular)
   Genes: AN4769_2

10. Sulfite:oxygen oxidoreductase, EC 1.8.3.1
   H2O + dioxygen + HSO(3)(-) <=> H(+) + hydrogen peroxide + sulfate  (intracellular)
   Genes: AN8058_2

11. Hydrogen-sulfide:ferredoxin oxidoreductase, EC 1.8.7.1
   8 H(+) + 3 reduced ferredoxin + HSO(3)(-) <=> 3 oxidized ferredoxin + 3 H2O + hydrogen sulfide  (intracellular)
   Genes: AN1752_2 or AN7600_2

12. hydrogen-sulfide:acceptor oxidoreductase, EC 1.8.99.1
   3 H2O + hydrogen sulfide + an oxidized electron acceptor <=> 6 H(+) + AH2 + HSO(3)(-)  (intracellular)
   Genes: AN1752_2 or AN7600_2

Genes: AN4769_2, AN1194_2, AN1769_2, AN3456_2, AN1513_2, AN8057_2, AN4770_2, AN8058_2, AN1752_2, AN7600_2